One subsystem of EMBL GEMs Spirochaeta thermophila DSM 6578, a genome-scale metabolic model of Spirochaeta thermophila DSM 6578: 5 reactions and 2 genes.
The model file names no subsystems; reactions are grouped by the subsystem or pathway that their identifiers have in BiGG, VMH, KEGG or MetaCyc, so a group may be only a fragment of its pathway.

reaction | equation | compartment | EC | gene rule | PMID
4-Hydroxybenzoate transport (extracellular) | 4-Hydroxybenzoate [extracellular space] <=> 4-Hydroxybenzoate [periplasm] | several | - | WP_014624513.1 or WP_014624588.1 | -
Guanine transport via diffusion (extracellular to periplasm) | Guanine [extracellular space] <=> Guanine [periplasm] | several | - | WP_014624513.1 or WP_014624588.1 | -
4-hydroxyphenylacetate transport via diffusion (extracellular to periplasm) | 4-Hydroxyphenylacetate [extracellular space] <=> 4-Hydroxyphenylacetate [periplasm] | several | - | - | -
Salmochelin S4 Fe III transport via ton system extracellular | H+ [periplasm] + Salmochelin-S4-Fe-III [extracellular space] => H+ [cytosol] + Salmochelin-S4-Fe-III [periplasm] | several | - | - | -
Toluene  outer membrane porin transport | Toluene [extracellular space] <=> Toluene [periplasm] | several | - | WP_014624513.1 or WP_014624588.1 | -

Subsystem: Transport, Outer Membrane